Terpenoid backbone biosynthesis in Paeniclostridium sordellii SSCC18392
Subsystem of AGORA2 Paeniclostridium sordellii SSCC18392, a genome-scale metabolic model of Paeniclostridium sordellii SSCC18392, version 2.01. It holds 15 reactions and 11 genes.
Reactions are grouped by the subsystem they have in other AGORA2 strains.

- Dehydrosqualene + 3 FAD -> 4,4-Diaponeurosporene + 3 FADH2 in the cytoplasm. Dehydrosqualene desaturase (EC 1.14.99.-) (EC 1.3.8.2), encoded by Paeniclostridium_sordellii_SSCC18392__.RAST.CDS.3036.
- Glyceraldehyde 3-phosphate + H+ + Pyruvate -> CO2 + 1-deoxy-D-xylulose 5-phosphate in the cytoplasm. 1-deoxy-D-xylulose 5-phosphate synthase (EC 4.1.3.37), encoded by Paeniclostridium_sordellii_SSCC18392__.RAST.CDS.2467 or Paeniclostridium_sordellii_SSCC18392__.RAST.CDS.444.
- 1-deoxy-D-xylulose 5-phosphate + H+ + NADPH <-> 2-C-methyl-D-erythritol 4-phosphate + NADP+ in the cytoplasm. 1-deoxy-D-xylulose reductoisomerase, reversible (EC 1.1.1.267), encoded by Paeniclostridium_sordellii_SSCC18392__.RAST.CDS.176.
- 2-C-methyl-D-erythritol 4-phosphate + CTP + H+ -> 4-(cytidine 5-diphospho)-2-C-methyl-D-erythritol + Diphosphate in the cytoplasm. 2-C-methyl-D-erythritol 4-phosphate cytidylyltransferase (EC 2.7.7.60), encoded by Paeniclostridium_sordellii_SSCC18392__.RAST.CDS.2237.
- 4-(cytidine 5-diphospho)-2-C-methyl-D-erythritol + ATP -> 2-phospho-4-(cytidine 5-diphospho)-2-C-methyl-D-erythritol + ADP + H+ in the cytoplasm. 4-(cytidine 5-diphospho)-2-C-methyl-D-erythritol kinase (EC 2.7.1.148), encoded by Paeniclostridium_sordellii_SSCC18392__.RAST.CDS.3003.
- 2-phospho-4-(cytidine 5-diphospho)-2-C-methyl-D-erythritol -> 2-C-methyl-D-erythritol 2,4-cyclodiphosphate + CMP in the cytoplasm. 2-C-methyl-D-erythritol 2,4-cyclodiphosphate synthase (EC 4.6.1.12), encoded by Paeniclostridium_sordellii_SSCC18392__.RAST.CDS.2238.
- 2-C-methyl-D-erythritol 2,4-cyclodiphosphate + NADH -> 1-hydroxy-2-methyl-2-(E)-butenyl 4-diphosphate + H2O + NAD+ in the cytoplasm. 2C-methyl-D-erythritol 2,4 cyclodiphosphate dehydratase (EC 1.17.7.1), encoded by Paeniclostridium_sordellii_SSCC18392__.RAST.CDS.178.
- 1-hydroxy-2-methyl-2-(E)-butenyl 4-diphosphate + H+ + NADH -> Dimethylallyl diphosphate + H2O + NAD+ in the cytoplasm. 1-hydroxy-2-methyl-2-(E)-butenyl 4-diphosphate reductase (dmpp) (EC 1.17.1.2), encoded by Paeniclostridium_sordellii_SSCC18392__.RAST.CDS.881.
- 1-hydroxy-2-methyl-2-(E)-butenyl 4-diphosphate + H+ + NADPH <-> Dimethylallyl diphosphate + H2O + NADP+ in the cytoplasm. 4-hydroxy-3-methylbut-2-enyl diphosphate reductase (NADP), reversible (EC 1.17.1.2), encoded by Paeniclostridium_sordellii_SSCC18392__.RAST.CDS.881.
- 1-hydroxy-2-methyl-2-(E)-butenyl 4-diphosphate + H+ + NADH -> H2O + Isopentenyl diphosphate + NAD+ in the cytoplasm. 1-hydroxy-2-methyl-2-(E)-butenyl 4-diphosphate reductase (ipdp) (EC 1.17.1.2), encoded by Paeniclostridium_sordellii_SSCC18392__.RAST.CDS.881.
- 2-trans,6-trans,10-trans-geranylgeranyl diphosphate(3-) + Isopentenyl diphosphate -> all-trans-Pentaprenyl diphosphate + Diphosphate in the cytoplasm. geranylgeranyltranstransferase (EC 2.5.1.81), encoded by Paeniclostridium_sordellii_SSCC18392__.RAST.CDS.2687 or Paeniclostridium_sordellii_SSCC18392__.RAST.CDS.2764.
- Isopentenyl diphosphate + all-trans-Pentaprenyl diphosphate -> all-trans-Hexaprenyl diphosphate + Diphosphate in the cytoplasm. trans-pentaprenyltranstransferase (EC 2.5.1.90), encoded by Paeniclostridium_sordellii_SSCC18392__.RAST.CDS.2687 or Paeniclostridium_sordellii_SSCC18392__.RAST.CDS.2764.
- all-trans-Hexaprenyl diphosphate + Isopentenyl diphosphate -> all-trans-Heptaprenyl diphosphate + Diphosphate in the cytoplasm. trans-hexaprenyltranstransferase (EC 2.5.1.30), encoded by (Paeniclostridium_sordellii_SSCC18392__.RAST.CDS.2687 or Paeniclostridium_sordellii_SSCC18392__.RAST.CDS.2764) and unknown gene.
- all-trans-Heptaprenyl diphosphate + Isopentenyl diphosphate -> all-trans-Octaprenyl diphosphate + Diphosphate in the cytoplasm. all-trans-Heptaprenyltransferase (EC 2.5.1.90), no gene assigned.
- 1-hydroxy-2-methyl-2-(E)-butenyl 4-diphosphate + H+ + NADPH -> H2O + Isopentenyl diphosphate + NADP+ in the cytoplasm. isopentenyl-diphosphateNAD(P)+ oxidoreductase (EC 1.17.1.2), encoded by Paeniclostridium_sordellii_SSCC18392__.RAST.CDS.881.